MapMan bin: Vesicle trafficking > endocytic trafficking > Retromer-mediated protein recycling > Retromer complex > component VPS26
Species: Ananas comosus
Database: MapMan bin assignment (PLAZA 5.0)
Identifier: 22.4.2.1.3
Parent bin: Vesicle trafficking > endocytic trafficking > Retromer-mediated protein recycling > Retromer complex

Genes assigned to this bin (1):
- Aco015353
